L-arginine biosynthesis in Stenotrophomonas koreensis

Class: Amino-acid biosynthesis. Proteins placed by automatic annotation (unreviewed entries).

Sub-pathway: N(2)-acetyl-L-ornithine from L-glutamate
Step 2 of 4: acetylglutamate kinase (EC 2.7.2.8). Genes: ABB25_07490 (A0A0R0BLX5)
  N-acetyl-L-glutamate + ATP = N-acetyl-L-glutamyl 5-phosphate + ADP [RHEA:14629]
Step 3 of 4: N-acetyl-gamma-glutamyl-phosphate reductase (EC 1.2.1.38). Genes: argC (ABB25_07495, A0A0R0BMB4)
  N-acetyl-L-glutamate 5-semialdehyde + phosphate + NADP(+) = N-acetyl-L-glutamyl 5-phosphate + NADPH + H(+) [RHEA:21588]
Step 4 of 4: acetylornithine transaminase (EC 2.6.1.11). Genes: argD (ABB25_11480, A0A0R0BES7)
  N(2)-acetyl-L-ornithine + 2-oxoglutarate = N-acetyl-L-glutamate 5-semialdehyde + L-glutamate [RHEA:18049]

Sub-pathway: carbamoyl phosphate from bicarbonate
Step 1 of 1: carbamoyl-phosphate synthase (glutamine-hydrolyzing) (EC 6.3.5.5). Genes: carA (ABB25_04745, A0A0R0C4E7)
  hydrogencarbonate + L-glutamine + 2 ATP + H2O = carbamoyl phosphate + L-glutamate + 2 ADP + phosphate + 2 H(+) [RHEA:18633]
  L-glutamine + H2O = L-glutamate + NH4(+) [RHEA:15889]
Step 1 of 1: carbamoyl-phosphate synthase (glutamine-hydrolyzing) (EC 6.3.5.5); carbamoyl-phosphate synthase (ammonia) (EC 6.3.4.16). Genes: carB (ABB25_04750, A0A0R0BS61)
  hydrogencarbonate + L-glutamine + 2 ATP + H2O = carbamoyl phosphate + L-glutamate + 2 ADP + phosphate + 2 H(+) [RHEA:18633]
  hydrogencarbonate + NH4(+) + 2 ATP = carbamoyl phosphate + 2 ADP + phosphate + 2 H(+) [RHEA:18029]

Sub-pathway: L-arginine from L-ornithine and carbamoyl phosphate
Step 2 of 3: argininosuccinate synthase (EC 6.3.4.5). Genes: argG (ABB25_07480, A0A0R0BZ84)
  L-citrulline + L-aspartate + ATP = 2-(N(omega)-L-arginino)succinate + AMP + diphosphate + H(+) [RHEA:10932]
Step 3 of 3: argininosuccinate lyase (EC 4.3.2.1). Genes: argH (ABB25_07500, A0A0R0BX10)
  2-(N(omega)-L-arginino)succinate = fumarate + L-arginine [RHEA:24020]

Not placed at a step:
Member: N-acetylornithine carbamoyltransferase (EC 2.1.3.9). Genes: argF' (ABB25_07475, A0A0R0BW31)
  N(2)-acetyl-L-ornithine + carbamoyl phosphate = N(2)-acetyl-L-citrulline + phosphate + H(+) [RHEA:18609]
Member. Genes: argE' (ABB25_07485, A0A0R0BXL8)
  N(2)-acetyl-L-citrulline + H2O = L-citrulline + acetate [RHEA:61092]
